AGORA2 Bacteroides caecimuris I48: Pyruvate metabolism
Organism: Bacteroides caecimuris I48
11 reactions and 10 genes.

1. acetate kinase (ACKr), EC 2.7.2.1
   Acetate + ATP <=> Acetyl phosphate + ADP  (cytosol)
   Genes: ADH74_RS12495

2. phosphotransacetylase (PTAr), EC 2.3.1.8
   Acetyl-CoA + phosphate <=> Acetyl phosphate + CoA  (cytosol)
   Genes: ADH74_RS12490

3. D-Lactate dehydrogenase irreversible (D_LACD), EC 1.1.2.4, 1.1.2.5
   2 Ferricytochrome c + D-lactate => 2 Ferrocytochrome C + 2 H+ + Pyruvate  (cytosol)
   Genes: ADH74_RS00055

4. D-Lactate Dehydrogenase (LDH_D), EC 1.1.1.28
   D-lactate + NAD+ <=> H+ + NADH + Pyruvate  (cytosol)
   Genes: ADH74_RS00055

5. pyruvate formate lyase (PFL), EC 2.3.1.54
   CoA + Pyruvate => Acetyl-CoA + Formate  (cytosol)
   Genes: ADH74_RS17720 or ADH74_RS17725

6. Acetyl-CoA:carbon-dioxide ligase (ADP-forming) (ACCOACL), EC 6.4.1.2
   Acetyl-CoA + Carboxybiotin-carboxyl-carrier protein => Holocarboxylase (biotin covalent bound to Lys residue of apoC) + Malonyl-CoA  (cytosol)
   Genes: ADH74_RS07240 and ADH74_RS07240

7. Pyruvate-flavodoxin oxidoreductase (EC 1.2.7.-) (POR4), EC 1.2.7.1
   Acetyl-CoA + CO2 + Reduced ferredoxin <=> CoA + Oxidized ferredoxin + H+ + Pyruvate  (cytosol)
   Genes: ADH74_RS06840

8. D-lactate dehydrogenase (LDH_D2), EC 1.1.2.4
   D-lactate + Ubiquinone-8 => Pyruvate + Ubiquinol-8  (cytosol)
   Genes: ADH74_RS00055

9. Malic Enzyme (NADP) (ME2), EC 1.1.1.40
   L-malate + NADP+ => CO2 + NADPH + Pyruvate  (cytosol)
   Genes: ADH74_RS07380

10. Methylglyoxal Synthase (MGSA), EC 4.2.3.3
   Dihydroxyacetone phosphate => methylglyoxal + phosphate  (cytosol)
   Genes: ADH74_RS08110

11. Lactoylglutathione Lyase (LGTHL), EC 4.4.1.5
   Reduced glutathione + methylglyoxal => (R)-S-lactoylglutathionate(1-)  (cytosol)
   Genes: ADH74_RS00035